Pathway: Methane metabolism - Serratia bockelmannii K-L0007
KEGG pathway sboc00680
Organism: Serratia bockelmannii K-L0007
Derived from the reference map by orthology, which does not show that the pathway is active here.
Only part of this genome's gene assignments is listed here.
Class: Metabolism > Energy metabolism

[Serine biosynthesis, glycerate-3P => serine (module M00020, partly present)]
1) 3-Phospho-D-glycerate => 3-Phosphonooxypyruvate. Reaction R01513.
2) 3-Phosphonooxypyruvate => O-Phospho-L-serine. O-Phospho-L-serine + 2-Oxoglutarate <=> 3-Phosphonooxypyruvate + L-Glutamate (R04173, EC 2.6.1.52). Catalysed by phosphoserine aminotransferase: serC (ACSJLU_001698).
3) O-Phospho-L-serine => L-Serine. O-Phospho-L-serine + H2O <=> L-Serine + Orthophosphate (R00582, EC 3.1.3.3). Catalysed by phosphoserine phosphatase: serB (ACSJLU_000650).

[Further reactions]
  Phosphoenolpyruvate => Oxaloacetate. Orthophosphate + Oxaloacetate <=> H2O + Phosphoenolpyruvate + CO2 (R00345, EC 4.1.1.31). Catalysed by phosphoenolpyruvate carboxylase: ppc (ACSJLU_004795).
  Acetate <=> Acetyl phosphate. ATP + Acetate <=> ADP + Acetyl phosphate (R00315, EC 2.7.2.1). Catalysed by acetate kinase: ackA (ACSJLU_003436).
  Acetyl phosphate <=> Acetyl-CoA. Acetyl-CoA + Orthophosphate <=> CoA + Acetyl phosphate (R00230, EC 2.3.1.8). Catalysed by phosphate acetyltransferase: pta (ACSJLU_003437).
  Acetate <=> Acetyl-CoA. ATP + Acetate + CoA <=> AMP + Diphosphate + Acetyl-CoA (R00235, EC 6.2.1.1). Catalysed by acetyl-CoA synthetase: acs (ACSJLU_000313).
  D-Fructose 1,6-bisphosphate => D-Fructose 6-phosphate. D-Fructose 1,6-bisphosphate + H2O <=> D-Fructose 6-phosphate + Orthophosphate (R00762, EC 3.1.3.11). Catalysed by fructose-1,6-bisphosphatase II: glpX (ACSJLU_004811).
  D-Fructose 6-phosphate => D-Fructose 1,6-bisphosphate. ATP + D-Fructose 6-phosphate <=> ADP + D-Fructose 1,6-bisphosphate (R00756, EC 2.7.1.11). Catalysed by 6-phosphofructokinase 1: pfkA (ACSJLU_004819).
  2-Phospho-D-glycerate <=> 3-Phospho-D-glycerate (R01518, EC 5.4.2.11). Catalysed by 2,3-bisphosphoglycerate-dependent phosphoglycerate mutase: gpmA (ACSJLU_001226).
  Trimethylamine N-oxide => Trimethylamine. Trimethylamine + 2 Ferricytochrome c + H2O <=> Trimethylamine N-oxide + 2 Ferrocytochrome c + 2 H+ (R02560, EC 1.7.2.3). Catalysed by trimethylamine-N-oxide reductase (cytochrome c): torA (ACSJLU_003338).
